Glycogen biosynthesis in Pontibacter korlensis

Class: Glycan biosynthesis. Proteins placed by automatic annotation (unreviewed entries).

Other members. Genes: glgB (PKOR_22375, A0A0E3ZI89)
